Pentose and glucuronate interconversions in Eggerthella lenta MR1n12
Subsystem of AGORA2 Eggerthella lenta MR1n12, a genome-scale metabolic model of Eggerthella lenta MR1n12, version 2.01. It holds 5 reactions and 32 genes.

1. D-Arabinonate hydro-lyase
   D-Arabinonate <=> 2-Dehydro-3-deoxy-D-xylonate + H2O  (cytosol)
   Genes: Eggerthella_lenta_MR1n12.CDS.1715 or Eggerthella_lenta_MR1n12.CDS.1715_CDS

2. L-arabinitol:NADP oxidoreductase, EC 1.1.1.21
   L-arabinitol + NADP+ <=> L-arabinose + H+ + NADPH  (cytosol)
   Genes: Eggerthella_lenta_MR1n12.CDS.107_CDS or Eggerthella_lenta_MR1n12.CDS.107

3. UDP galactose:undecaprenyl-phosphate galactose phosphotransferase
   Undecaprenyl phosphate + UDP-D-galactose(2-) <=> alpha-D-Galactosyl-diphosphoundecaprenol + UMP  (cytosol)
   Genes: Eggerthella_lenta_MR1n12.CDS.2948_CDS or Eggerthella_lenta_MR1n12.CDS.2265_CDS or Eggerthella_lenta_MR1n12.CDS.733 or Eggerthella_lenta_MR1n12.CDS.2237 or Eggerthella_lenta_MR1n12.CDS.625_CDS or Eggerthella_lenta_MR1n12.CDS.2949 or Eggerthella_lenta_MR1n12.CDS.733_CDS or Eggerthella_lenta_MR1n12.CDS.2089 or Eggerthella_lenta_MR1n12.CDS.1843_CDS or Eggerthella_lenta_MR1n12.CDS.2949_CDS or Eggerthella_lenta_MR1n12.CDS.1843 or Eggerthella_lenta_MR1n12.CDS.2237_CDS or Eggerthella_lenta_MR1n12.CDS.2089_CDS or Eggerthella_lenta_MR1n12.CDS.1844 or Eggerthella_lenta_MR1n12.CDS.2948 or Eggerthella_lenta_MR1n12.CDS.1844_CDS or Eggerthella_lenta_MR1n12.CDS.625 or Eggerthella_lenta_MR1n12.CDS.2265

4. UDPglucoseNAD+ oxidoreductase, EC 1.1.1.22
   H2O + 2 NAD+ + UDPglucose <=> 3 H+ + 2 NADH + UDP-D-glucuronate  (cytosol)
   Genes: Eggerthella_lenta_MR1n12.CDS.2087_CDS or Eggerthella_lenta_MR1n12.CDS.1846 or Eggerthella_lenta_MR1n12.CDS.2951 or Eggerthella_lenta_MR1n12.CDS.1846_CDS or Eggerthella_lenta_MR1n12.CDS.2951_CDS or Eggerthella_lenta_MR1n12.CDS.623_CDS or Eggerthella_lenta_MR1n12.CDS.623 or Eggerthella_lenta_MR1n12.CDS.2087

5. xylose isomerase, EC 5.3.1.5
   aldehydo-D-xylose <=> D-xylulose  (cytosol)
   Genes: Eggerthella_lenta_MR1n12.CDS.3208_CDS or Eggerthella_lenta_MR1n12.CDS.3208

Genes: Eggerthella_lenta_MR1n12.CDS.1715, Eggerthella_lenta_MR1n12.CDS.1715_CDS, Eggerthella_lenta_MR1n12.CDS.107_CDS, Eggerthella_lenta_MR1n12.CDS.107, Eggerthella_lenta_MR1n12.CDS.2948_CDS, Eggerthella_lenta_MR1n12.CDS.2265_CDS, Eggerthella_lenta_MR1n12.CDS.733, Eggerthella_lenta_MR1n12.CDS.2237, Eggerthella_lenta_MR1n12.CDS.625_CDS, Eggerthella_lenta_MR1n12.CDS.2949, Eggerthella_lenta_MR1n12.CDS.733_CDS, Eggerthella_lenta_MR1n12.CDS.2089, Eggerthella_lenta_MR1n12.CDS.1843_CDS, Eggerthella_lenta_MR1n12.CDS.2949_CDS, Eggerthella_lenta_MR1n12.CDS.1843, Eggerthella_lenta_MR1n12.CDS.2237_CDS, Eggerthella_lenta_MR1n12.CDS.2089_CDS, Eggerthella_lenta_MR1n12.CDS.1844, Eggerthella_lenta_MR1n12.CDS.2948, Eggerthella_lenta_MR1n12.CDS.1844_CDS, Eggerthella_lenta_MR1n12.CDS.625, Eggerthella_lenta_MR1n12.CDS.2265, Eggerthella_lenta_MR1n12.CDS.2087_CDS, Eggerthella_lenta_MR1n12.CDS.1846, Eggerthella_lenta_MR1n12.CDS.2951, Eggerthella_lenta_MR1n12.CDS.1846_CDS, Eggerthella_lenta_MR1n12.CDS.2951_CDS, Eggerthella_lenta_MR1n12.CDS.623_CDS, Eggerthella_lenta_MR1n12.CDS.623, Eggerthella_lenta_MR1n12.CDS.2087, Eggerthella_lenta_MR1n12.CDS.3208_CDS, Eggerthella_lenta_MR1n12.CDS.3208